A KEGG organism pathway
Organism: Methylophaga nitratireducenticrescens (Prokaryotes > Bacteria > other Gammaproteobacteria > Methylophaga)
The steps and any description are KEGG's general ones. This genome's genes are matched to them by orthology.

## Reaction sequence 1
1. Malonyl-[acyl-carrier protein] => Malonyl-[acp] methyl ester. S-Adenosyl-L-methionine + Malonyl-[acyl-carrier protein] <=> S-Adenosyl-L-homocysteine + Malonyl-[acp] methyl ester (R09543, EC 2.1.1.197). Catalysed by malonyl-CoA O-methyltransferase: bioC (Q7A_3023).
2. Malonyl-[acp] methyl ester => 3-Ketoglutaryl-[acp] methyl ester. Malonyl-[acp] methyl ester + Malonyl-[acyl-carrier protein] <=> 3-Ketoglutaryl-[acp] methyl ester + CO2 + Acyl-carrier protein (R10115, EC 2.3.1.179, 2.3.1.41). Catalysed by 3-oxoacyl-[acyl-carrier-protein] synthase I: Q7A_1151; 3-oxoacyl-[acyl-carrier-protein] synthase II: fabF (Q7A_2012).
3. 3-Ketoglutaryl-[acp] methyl ester => 3-Hydroxyglutaryl-[acp] methyl ester. 3-Ketoglutaryl-[acp] methyl ester + NADPH + H+ <=> 3-Hydroxyglutaryl-[acp] methyl ester + NADP+ (R10116, EC 1.1.1.100). Catalysed by 3-oxoacyl-[acyl-carrier protein] reductase: fabG (Q7A_2014).
4. 3-Hydroxyglutaryl-[acp] methyl ester => Enoylglutaryl-[acp] methyl ester. 3-Hydroxyglutaryl-[acp] methyl ester <=> Enoylglutaryl-[acp] methyl ester + H2O (R10117, EC 4.2.1.59). Catalysed by 3-hydroxyacyl-[acyl-carrier-protein] dehydratase: fabZ (Q7A_1139).
5. Enoylglutaryl-[acp] methyl ester => Glutaryl-[acp] methyl ester. Enoylglutaryl-[acp] methyl ester + NADPH + H+ <=> Glutaryl-[acp] methyl ester + NADP+ (R10118, EC 1.3.1.10). Catalysed by enoyl-[acyl-carrier protein] reductase I: Q7A_2205.
6. Glutaryl-[acp] methyl ester => 3-Ketopimeloyl-[acp] methyl ester. Glutaryl-[acp] methyl ester + Malonyl-[acyl-carrier protein] <=> 3-Ketopimeloyl-[acp] methyl ester + CO2 + Acyl-carrier protein (R10119, EC 2.3.1.179, 2.3.1.41). Catalysed by 3-oxoacyl-[acyl-carrier-protein] synthase I: Q7A_1151; 3-oxoacyl-[acyl-carrier-protein] synthase II: fabF.
7. 3-Ketopimeloyl-[acp] methyl ester => 3-Hydroxypimeloyl-[acp] methyl ester. 3-Ketopimeloyl-[acp] methyl ester + NADPH + H+ <=> 3-Hydroxypimeloyl-[acp] methyl ester + NADP+ (R10120, EC 1.1.1.100). Catalysed by 3-oxoacyl-[acyl-carrier protein] reductase: fabG.
8. 3-Hydroxypimeloyl-[acp] methyl ester => Enoylpimeloyl-[acp] methyl ester. 3-Hydroxypimeloyl-[acp] methyl ester <=> Enoylpimeloyl-[acp] methyl ester + H2O (R10121, EC 4.2.1.59). Catalysed by 3-hydroxyacyl-[acyl-carrier-protein] dehydratase: fabZ.
9. Enoylpimeloyl-[acp] methyl ester => Pimeloyl-[acyl-carrier protein] methyl ester. Enoylpimeloyl-[acp] methyl ester + NADPH + H+ <=> Pimeloyl-[acyl-carrier protein] methyl ester + NADP+ (R10122, EC 1.3.1.10). Catalysed by enoyl-[acyl-carrier protein] reductase I: Q7A_2205.
10. Pimeloyl-[acyl-carrier protein] methyl ester => Pimeloyl-[acyl-carrier protein]. Pimeloyl-[acyl-carrier protein] methyl ester + H2O <=> Pimeloyl-[acyl-carrier protein] + Methanol (R09725, EC 3.1.1.85). Catalysed by pimeloyl-[acyl-carrier protein] methyl ester esterase: bioH (Q7A_3024).

## Reaction sequence 2
1. Pimeloyl-[acyl-carrier protein] => 8-Amino-7-oxononanoate. Pimeloyl-[acyl-carrier protein] + L-Alanine <=> 8-Amino-7-oxononanoate + Acyl-carrier protein + CO2 (R10124, EC 2.3.1.47). Catalysed by 8-amino-7-oxononanoate synthase: bioF (Q7A_3025).
2. New starting compound: Pimeloyl-CoA => 8-Amino-7-oxononanoate. Pimeloyl-CoA + L-Alanine <=> 8-Amino-7-oxononanoate + CoA + CO2 (R03210, EC 2.3.1.47). Catalysed by 8-amino-7-oxononanoate synthase: bioF.
3. 8-Amino-7-oxononanoate => 7,8-Diaminononanoate. S-Adenosyl-L-methionine + 8-Amino-7-oxononanoate <=> S-Adenosyl-4-methylthio-2-oxobutanoate + 7,8-Diaminononanoate (R03231, EC 2.6.1.62). Catalysed by adenosylmethionine---8-amino-7-oxononanoate aminotransferase: Q7A_1502.
4. 7,8-Diaminononanoate => Dethiobiotin. ATP + 7,8-Diaminononanoate + CO2 <=> ADP + Orthophosphate + Dethiobiotin (R03182, EC 6.3.3.3). Catalysed by dethiobiotin synthetase: bioD (Q7A_3022).
5. Dethiobiotin => Biotin. Dethiobiotin + Sulfur donor + 2 S-Adenosyl-L-methionine + 2 e- + 2 H+ <=> Biotin + 2 L-Methionine + 2 5'-Deoxyadenosine (R01078, EC 2.8.1.6). Catalysed by biotin synthase: bioB (Q7A_3026).

## Further reactions
- 8-Amino-7-(carboxyamino)nonanoate => Dethiobiotin. 8-Amino-7-(carboxyamino)nonanoate + ATP <=> Dethiobiotin + ADP + Orthophosphate (R12934, EC 6.3.3.3). Catalysed by dethiobiotin synthetase: bioD.
- Biotin => Biotinyl-5'-AMP. ATP + Biotin <=> Diphosphate + Biotinyl-5'-AMP (R01074, EC 6.3.4.15). Catalysed by BirA family transcriptional regulator, biotin operon repressor / biotin---[acetyl-CoA-carboxylase] ligase: Q7A_1257.
- Biotinyl-5'-AMP => Holo-[carboxylase]. Biotinyl-5'-AMP + Apo-[carboxylase] <=> AMP + Holo-[carboxylase] (R05145, EC 6.3.4.15). Catalysed by BirA family transcriptional regulator, biotin operon repressor / biotin---[acetyl-CoA-carboxylase] ligase: Q7A_1257.

This pathway is Biotin metabolism - Methylophaga nitratireducenticrescens.
KEGG pathway mej00780
Class: Metabolism > Metabolism of cofactors and vitamins

## Modules complete in this genome
- Biotin biosynthesis, pimeloyl-ACP/CoA => biotin (M00123)
- Pimeloyl-ACP biosynthesis, BioC-BioH pathway, malonyl-ACP => pimeloyl-ACP (M00572)
